# Biosynthesis of enediyne antibiotics - Planctomyces sp. SH-PL62
KEGG pathway plh01059
Organism: Planctomyces sp. SH-PL62 (Prokaryotes > Bacteria > Planctomycetota > Planctomyces)
Projected from a reference pathway through KEGG orthologs, so not all of it need apply to this organism.
Class: Metabolism > Metabolism of terpenoids and polyketides

Enediyne natural products are potent antitumor antibiotics produced by a variety of Actinomycetes. Enediyne has a unique structure consisting of three building blocks: aromatic, sugar and enediyne core. The enediyne core contains two acetylenic groups conjugated to a double bond in a 9- or 10-membered ring, and it is synthesized by an iterative type I polyketide synthase and other tailoring proteins. The 10-membered enediyne such as calicheamicin also contains an allylic trisulfide group, which acts as a trigger for diradical formation. This diagram shows the biosynthesis of C-1027, maduropeptin, neocarzinostatin, kedarcidin and calicheamicin. Some aromatic moieties are synthesized via iterative type I polyketide synthases, and others are derived from chorismate and aromatic amino acids such as tyrosine and azatyrosine. Finally, the aromatic and sugar building blocks are attached to the enediyne core by acyltransferases, condensation enzymes and glucosyltransferases.

## Reactions
D-Mannose 1-phosphate <=> NDP-D-mannose (R11429). Catalysed by NDP-mannose synthase: hddC (VT85_20530).
NDP-2-amino-4-oxo-2,6-dideoxy-D-galactose <=> NDP-2-amino-2,6-dideoxy-D-galactose (R11433). Catalysed by NDP-hexose 4-ketoreductase: rmd_2 (VT85_20550).

## Other genes on the map
VT85_13075: ASPIC and UnbV [K21162]
VT85_13070: hypothetical protein [K21163]
